Organism: Brassica rapa
Source: MapMan bin assignment (PLAZA 5.0)

Genes assigned to this bin (2):
- BraA06t24777Z
- BraA09t36916Z

MapMan bin: DNA damage response > interstrand crosslink (ICL) repair > dsDNA helicase (FANCJ)
Identifier: 14.8.2
Parent bin: DNA damage response > interstrand crosslink (ICL) repair
